Organism: Amborella trichopoda

Inferred computationally, by protein orthology, from the curated rice pathway; names of forms and residue numbers follow that pathway's proteins.

Steps in order:

Reaction 1: 2-dehydro-3-deoxyphosphoheptonate aldolase
Inputs: D-erythrose-4-phosphate + H2O + PEP
Outputs: 3-deoxy-D-arabino-heptulosonate-7-phosphate + Pi
Location: plastid stroma
Enzyme or catalyst: 3-deoxy-7-phosphoheptulonate synthase, 3-deoxy-7-phosphoheptulonate synthase activity (EC 2.5.1.54)
Where:
  PEP = phosphonatoenolpyruvate
  3-deoxy-D-arabino-heptulosonate-7-phosphate = 7-phospho-2-dehydro-3-deoxy-D-arabino-heptonic acid
  3-deoxy-7-phosphoheptulonate synthase = any of LOC18423389, LOC18429141
Leads to: step 2

Reaction 2: 3-dehydroquinate synthase
Inputs: 3-deoxy-D-arabino-heptulosonate-7-phosphate
Outputs: 3DHQ + Pi
Location: plastid stroma
Enzyme or catalyst: LOC18446596, 3-dehydroquinate synthase activity (EC 4.2.3.4)
Where:
  3DHQ = 3-dehydroquinate
Leads to: step 3

Reaction 3: 3-dehydroquinate dehydratase
Inputs: 3DHQ
Outputs: 3-dehydro-shikimate + H2O
Location: plastid stroma
Enzyme or catalyst: Homologues of bifunctional 3-dehydroquinate dehydratase/shikimate dehydrogenase,chloroplast precursor (LOC_OS01G27750.1), 3-dehydroquinate dehydratase activity (EC 4.2.1.10)
Where:
  3-dehydro-shikimate = 3-dehydroshikimic acid
  Homologues of bifunctional 3-dehydroquinate dehydratase/shikimate dehydrogenase,chloroplast precursor (LOC_OS01G27750.1) = any of LOC18445188, AMTR_s00057p00139480, LOC18445187
Leads to: step 4

Reaction 4: Shikimate 5-dehydrogenase
Inputs: 3-dehydro-shikimate + NADPH
Outputs: SKM + NADP+
Location: plastid stroma
Enzyme or catalyst: Homologues of bifunctional 3-dehydroquinate dehydratase/shikimate dehydrogenase,chloroplast precursor (LOC_OS01G27750.1), shikimate 3-dehydrogenase (NADP+) activity (EC 1.1.1.25)
Where:
  SKM = shikimic acid
Leads to: step 5

Reaction 5: shikimate-kinase
Inputs: SKM + ATP
Outputs: SKMP + ADP
Location: plastid stroma
Enzyme or catalyst: Shikimate kinase, shikimate kinase activity (EC 2.7.1.71)
Where:
  SKMP = 3-phosphoshikimic acid
  Shikimate kinase = any of LOC18422382, SKL1, SKL2
Leads to: step 6

Reaction 6: 3-phosphoshikimate 1-carboxyvinyltransferase
Inputs: SKMP + PEP
Outputs: 5-enolpyruvyl-shikimate-3-phosphate + Pi
Location: plastid stroma
Enzyme or catalyst: LOC18447673, 3-phosphoshikimate 1-carboxyvinyltransferase activity (EC 2.5.1.19)
Where:
  5-enolpyruvyl-shikimate-3-phosphate = 5-O-(1-carboxyvinyl)-3-phosphoshikimic acid
Leads to: step 7

Reaction 7: Chorismate synthase
Inputs: 5-enolpyruvyl-shikimate-3-phosphate + Pi
Outputs: CRSM
Location: plastid stroma
Enzyme or catalyst: EMB1144, chorismate synthase activity (EC 4.2.3.5)
Where:
  CRSM = chorismic acid

Participating genes (11): AMTR_s00057p00139480, EMB1144, LOC18422382, LOC18423389, LOC18429141, LOC18445187, LOC18445188, LOC18446596, LOC18447673, SKL1, SKL2

Pathway: Chorismate biosynthesis
Plant Reactome R-ATR-1119430; GO: chorismate biosynthetic process (GO:0009423)

Part of: Amino acid biosynthesis